Phenylalanine, tyrosine and tryptophan biosynthesis in unclassified Ruminococcaceae (metagenomic species pangenome msp_0462)
Subsystem of Gut microbiome atlas model msp_0462, a genome-scale metabolic model of unclassified Ruminococcaceae (metagenomic species pangenome msp_0462). It holds 13 reactions.
The model file names no subsystems; reactions are grouped by the subsystem or pathway that their identifiers have in BiGG, VMH, KEGG or MetaCyc, so a group may be only a fragment of its pathway.

- H+ + Pretyrosine -> H2O + CO2 + L-Phenylalanine in the cytosol. L-Arogenate hydro-lyase (decarboxylating) (EC 4.2.1.51, 4.2.1.91), no gene assigned.
- H2O + Phosphoenolpyruvate + D-Erythrose4-phosphate -> Phosphate + H+ + DAHP in the cytosol. Phosphoenolpyruvate:D-erythrose-4-phosphate (EC 2.5.1.54, 4.1.2.15), no gene assigned.
- DAHP -> Phosphate + H+ + 5-Dehydroquinate in the cytosol. 2-Dehydro-3-deoxy-D-arabino-heptonate 7-phosphate phosphate-lyase (EC 4.2.3.4, 4.6.1.3), no gene assigned.
- 5-Dehydroquinate -> H2O + 3-Dehydroshikimate in the cytosol. 3-Dehydroquinate hydro-lyase (EC 4.2.1.10), no gene assigned.
- NADP + Shikimate <-> NADPH + H+ + 3-Dehydroshikimate in the cytosol. Shikimate:NADP+ 5-oxidoreductase (EC 1.1.1.25, 1.1.1.282), no gene assigned.
- ATP + Shikimate -> ADP + 3-phosphoshikimate in the cytosol. ATP:shikimate 3-phosphotransferase (EC 2.7.1.71), no gene assigned.
- Phosphoenolpyruvate + 3-phosphoshikimate <-> Phosphate + H+ + 5-O--1-Carboxyvinyl-3-phosphoshikimate in the cytosol. Phosphoenolpyruvate:3-phosphoshikimate (EC 2.5.1.19), no gene assigned.
- 5-O--1-Carboxyvinyl-3-phosphoshikimate -> Phosphate + H+ + Chorismate in the cytosol. 5-O-(1-Carboxyvinyl)-3-phosphoshikimate phosphate-lyase (EC 4.2.3.5), no gene assigned.
- NH3 + Chorismate -> H2O + Pyruvate + H+ + Anthranilate in the cytosol. Chorismate pyruvate-lyase (amino-accepting) (EC 4.1.3.27), no gene assigned.
- L-Glutamine + Chorismate -> Pyruvate + L-Glutamate + H+ + Anthranilate in the cytosol. Chorismate pyruvate-lyase (amino-accepting) (EC 4.1.3.27), no gene assigned.
- Chorismate -> Prephenate in the cytosol. Chorismate pyruvatemutase (EC 5.4.99.5), no gene assigned.
- H+ + Prephenate -> H2O + CO2 + Phenylpyruvate in the cytosol. Prephenate hydro-lyase (decarboxylating) (EC 4.2.1.51, 4.2.1.91), no gene assigned.
- NAD + Prephenate -> NADH + CO2 + p-hydroxyphenylpyruvate in the cytosol. Prephenate:NAD+ oxidoreductase(decarboxylating) (EC 1.3.1.12, 1.3.1.43, 1.3.1.52), no gene assigned.